A KEGG organism pathway
Organism: Eremothecium cymbalariae (Eukaryotes > Fungi > Ascomycetes > Saccharomycetes)
Derived from the reference map by orthology, which does not show that the pathway is active here.
Only part of this genome's gene assignments is listed here.

[Genes]
- Ecym_4113: hypothetical protein [K01490; EC 3.5.4.6]
- Ecym_5102: hypothetical protein [K01689; EC 4.2.1.11]
- Ecym_8231: myosin heavy chain 9/10/11/14 [K10352]
- Ecym_2441: Hypothetical protein [K10364]
- Ecym_4363: hypothetical protein [K10365]

Name of this pathway: Cytoskeleton in muscle cells - Eremothecium cymbalariae
KEGG pathway erc04820
Class: Cellular Processes > Cell motility
